Organism: Saccharum spontaneum
Source: WildsugarcaneCyc enzyme list, placed on PMN pathways by enzyme name (computationally predicted pathway/genome database)

Reaction steps:
1. (2E,6E)-farnesyl diphosphate + 5 3-methylbut-3-en-1-yl diphosphate => all-trans-octaprenyl diphosphate + 5 diphosphate (EC 2.5.1.90)
   enzyme: all-trans-octaprenyl-diphosphate synthase, encoded by SSPON.07G0001290-3C, SSPON.07G0030070-1C

Genes (2): SSPON.07G0001290-3C, SSPON.07G0030070-1C

This is the pathway octaprenyl diphosphate biosynthesis

Identifier: PWY-5783
Pathway class: All-trans Polyprenyl Diphosphate Biosynthesis
Linked pathways: all-trans-octaprenyl diphosphate -> demethylmenaquinol-8 biosynthesis I; (2E,6E)-farnesyl diphosphate -> trans, trans-farnesyl diphosphate biosynthesis; all-trans-octaprenyl diphosphate -> demethylmenaquinol-8 biosynthesis I -> ubiquinol-8 biosynthesis (early decarboxylation)
Evidence in the reference record: experimental

Summary (from the reference record of this pathway):
In this pathway multiple units of isopentenyl diphosphate (IPP) undergo a series of polymerizations to form a polyisoprenoid chain.

The sequential addition of isoprenyl units to (2E,6E)-farnesyl diphosphate is performed by polyprenyl diphosphate synthase enzymes such as the Escherichia coli enzyme octaprenyl diphosphate synthase.

Additional isoprenoid units are added to a maximal length that is determined by the specific enzyme. Most organisms generate polyprenyl chains of predominantly one length. Once completed, the polyprenyl chain is incorporated into other molecules, such as quinones. The enzyme that attaches the polyprenyl chain to the quinone precursor molecule does not have a preference towards a particular length. Thus, the length of the polyprenyl chain in the mature quinone molecule is determined by the predominant polyprenyl diphosphate synthase enzyme of the organism.

In most organisms there is one type of a predominant quinone, with a specific polyprenyl chain length. However, most organisms also have minor amounts of quinones with a different polyprenyl chain length. Quinones containing chains of 8 prenyl units are found in all kingdoms of life. They are particularly common among the Archaea (in the form of menaquinone-8) and the Enterobacteriaceae. For a review detailing the distribution of polyprenyl chain length in different bacteria, see [PMID 7022156].

In Escherichia coli K-12 the initial addition of two isoprenyl units to form (2E,6E)-farnesyl diphosphate is catalyzed by geranyl diphosphate synthase / farnesyl diphosphate synthase, encoded by ispA. Additional isoprenoid units are added sequentially to a maximal length of 8 units by octaprenyl diphosphate synthase, encoded by ispB.
